Primary bile acid biosynthesis in Methylocystis hirsuta
Subsystem of Methylocystis_hirsuta (SergioBordel/ModelsMethanotrophs), a genome-scale metabolic model of Methylocystis hirsuta. It holds 7 reactions and 4 genes.
The model file names no subsystems; reactions are grouped by the subsystem or pathway that their identifiers have in BiGG, VMH, KEGG or MetaCyc, so a group may be only a fragment of its pathway.

1. chenodeoxycholoyltaurine amidohydrolase, EC 3.5.1.24, 3.5.1.74
   H2O + Taurochenodeoxycholate <=> Taurine + Chenodiol  (cytosol_0)
   Genes: 369798.4.peg.2005 or 369798.4.peg.3877 or 369798.4.peg.2005 or 369798.4.peg.3877

2. Taurocholate amidohydrolase, EC 3.5.1.24
   H2O + Taurocholate <=> Taurine + Cholate  (cytosol_0)
   Genes: 369798.4.peg.2005 or 369798.4.peg.3877 or 369798.4.peg.2005 or 369798.4.peg.3877

3. choloyl-CoA hydrolase, EC 3.1.2.27
   H2O + Choloyl-CoA <=> CoA + 2 H+ + Cholate  (cytosol_0)
   Genes: 369798.4.peg.3327

4. Glycocholate amidohydrolase, EC 3.5.1.24
   H2O + Glycocholate <=> Glycine + Cholate  (cytosol_0)
   Genes: 369798.4.peg.2005 or 369798.4.peg.3877 or 369798.4.peg.2005 or 369798.4.peg.3877

5. Glycochenodeoxycholate amidohydrolase, EC 3.5.1.24
   H2O + Glycochenodeoxycholate <=> Glycine + Chenodiol  (cytosol_0)
   Genes: 369798.4.peg.2005 or 369798.4.peg.3877 or 369798.4.peg.2005 or 369798.4.peg.3877

6. 3alpha 7alpha 12alpha 24 tetrahydroxy 5beta cholestanoyl CoA NAD plus oxidoreductase, EC 1.1.1.35
   NAD + 3alpha,7alpha,12alpha,24-Tetrahydroxy-5beta-cholestanoyl-CoA <=> NADH + H+ + 3alpha,7alpha,12alpha-Trihydroxy-5beta-24-oxocholestanoyl-CoA  (cytosol_0)
   Genes: 369798.4.peg.1840

7. 3alpha 7alpha 24 trihydroxy 5beta cholestanoyl CoA NAD plus oxidoreductase, EC 1.1.1.35
   NAD + 3alpha,7alpha,24-Trihydroxy-5beta-cholestanoyl-CoA <=> NADH + H+ + 3alpha,7alpha-Dihydroxy-5beta-24-oxocholestanoyl-CoA  (cytosol_0)
   Genes: 369798.4.peg.1840

Genes: 369798.4.peg.2005, 369798.4.peg.3877, 369798.4.peg.3327, 369798.4.peg.1840